A KEGG organism pathway
Organism: Chitinophaga caeni (Prokaryotes > Bacteria > Bacteroidota > Chitinophaga)
The steps and any description are KEGG's general ones. This genome's genes are matched to them by orthology.

## Reaction sequence 1
Step 1: Pyruvate + Thiamin diphosphate => 2-(alpha-Hydroxyethyl)thiamine diphosphate. Pyruvate + Thiamin diphosphate <=> 2-(alpha-Hydroxyethyl)thiamine diphosphate + CO2 (R00014, EC 1.2.4.1). Catalysed by pyruvate dehydrogenase E1 component subunit alpha: pdhA (COR50_16120); pyruvate dehydrogenase E1 component subunit beta: COR50_12680.
Step 2: 2-(alpha-Hydroxyethyl)thiamine diphosphate + Enzyme N6-(lipoyl)lysine <=> [Dihydrolipoyllysine-residue acetyltransferase] S-acetyldihydrolipoyllysine + Thiamin diphosphate (R03270, EC 1.2.4.1). Catalysed by pyruvate dehydrogenase E1 component subunit alpha: pdhA; pyruvate dehydrogenase E1 component subunit beta: COR50_12680.
Step 3: [Dihydrolipoyllysine-residue acetyltransferase] S-acetyldihydrolipoyllysine => Acetyl-CoA + Enzyme N6-(dihydrolipoyl)lysine. Acetyl-CoA + Enzyme N6-(dihydrolipoyl)lysine <=> CoA + [Dihydrolipoyllysine-residue acetyltransferase] S-acetyldihydrolipoyllysine (R02569, EC 2.3.1.12). Catalysed by pyruvate dehydrogenase E2 component (dihydrolipoyllysine-residue acetyltransferase): COR50_01530.
Alternative to steps 1-3: Pyruvate => Acetyl-CoA. Pyruvate + CoA + NAD+ <=> Acetyl-CoA + CO2 + NADH + H+ (R00209, EC 1.2.1.104). Catalysed by pyruvate dehydrogenase E1 component subunit alpha: pdhA; pyruvate dehydrogenase E1 component subunit beta: COR50_12680; dihydrolipoyl dehydrogenase: lpdA (COR50_12065); pyruvate dehydrogenase E2 component (dihydrolipoyllysine-residue acetyltransferase): COR50_01530.
Step 4: Enzyme N6-(dihydrolipoyl)lysine <=> Enzyme N6-(lipoyl)lysine. Enzyme N6-(dihydrolipoyl)lysine + NAD+ <=> Enzyme N6-(lipoyl)lysine + NADH + H+ (R07618, EC 1.8.1.4). Catalysed by dihydrolipoyl dehydrogenase: lpdA.

## Reaction sequence 2
Step 1: Octanoyl-[acp] => [Lipoyl-carrier protein E2]-N6-octanoyl-L-lysine. Octanoyl-[acp] + Lipoyl-carrier protein E2 <=> [Lipoyl-carrier protein E2]-N6-octanoyl-L-lysine + Acyl-carrier protein (R12427, EC 2.3.1.181). Catalysed by lipoyl(octanoyl) transferase: COR50_10905.
Step 2: [Lipoyl-carrier protein E2]-N6-octanoyl-L-lysine => Enzyme N6-(dihydrolipoyl)lysine. [Lipoyl-carrier protein E2]-N6-octanoyl-L-lysine + [Fe-S] cluster scaffold protein carrying a [4Fe-4S]2+ cluster + 2 S-Adenosyl-L-methionine + 2 Reduced [2Fe-2S] ferredoxin + 8 H+ <=> Enzyme N6-(dihydrolipoyl)lysine + [Fe-S] cluster scaffold protein + 2 Hydrogen sulfide + 4 Fe2+ + 2 L-Methionine + 2 5'-Deoxyadenosine + 2 Oxidized [2Fe-2S] ferredoxin (R12423, EC 2.8.1.8). Catalysed by lipoyl synthase: lipA (COR50_21225).
Step 3: From the substrate of step 1: Octanoyl-[acp] => [Glycine cleavage system H]-N6-octanoyl-L-lysine. Octanoyl-[acp] + Glycine cleavage system H <=> [Glycine cleavage system H]-N6-octanoyl-L-lysine + Acyl-carrier protein (R12428, EC 2.3.1.181). Catalysed by lipoyl(octanoyl) transferase: COR50_10905.
Step 4: [Glycine cleavage system H]-N6-octanoyl-L-lysine => Dihydrolipoylprotein. [Glycine cleavage system H]-N6-octanoyl-L-lysine + [Fe-S] cluster scaffold protein carrying a [4Fe-4S]2+ cluster + 2 S-Adenosyl-L-methionine + 2 Reduced [2Fe-2S] ferredoxin + 8 H+ <=> Dihydrolipoylprotein + [Fe-S] cluster scaffold protein + 2 Hydrogen sulfide + 4 Fe2+ + 2 L-Methionine + 2 5'-Deoxyadenosine + 2 Oxidized [2Fe-2S] ferredoxin (R12424, EC 2.8.1.8). Catalysed by lipoyl synthase: lipA.

## Reaction sequence 3
Step 1: Glycine + Lipoylprotein <=> [Protein]-S8-aminomethyldihydrolipoyllysine + CO2 (R03425, EC 1.4.4.2). Catalysed by glycine cleavage system P protein (glycine dehydrogenase): gcvP (COR50_11125).
Step 2: [Protein]-S8-aminomethyldihydrolipoyllysine + Tetrahydrofolate <=> Dihydrolipoylprotein + 5,10-Methylenetetrahydrofolate + Ammonia (R04125, EC 2.1.2.10). Catalysed by glycine cleavage system T protein (aminomethyltransferase): gcvT (COR50_04815).
Step 3: Dihydrolipoylprotein <=> Lipoylprotein. Dihydrolipoylprotein + NAD+ <=> Lipoylprotein + NADH + H+ (R03815, EC 1.8.1.4). Catalysed by dihydrolipoyl dehydrogenase: lpdA.
Step 4: From the substrate of step 2: Glycine + Tetrahydrofolate => Ammonia + 5,10-Methylenetetrahydrofolate. Glycine + Tetrahydrofolate + NAD+ <=> 5,10-Methylenetetrahydrofolate + Ammonia + CO2 + NADH + H+ (R01221, EC 1.4.1.27). Catalysed by glycine cleavage system P protein (glycine dehydrogenase): gcvP; dihydrolipoyl dehydrogenase: lpdA; glycine cleavage system T protein (aminomethyltransferase): gcvT; glycine cleavage system H protein: gcvH (COR50_06570).

## Further reactions
2-Oxoglutarate + Thiamin diphosphate => 3-Carboxy-1-hydroxypropyl-ThPP. 2-Oxoglutarate + Thiamin diphosphate <=> 3-Carboxy-1-hydroxypropyl-ThPP + CO2 (R00621, EC 1.2.4.2). Catalysed by 2-oxoglutarate dehydrogenase E1 component: COR50_00570.
3-Carboxy-1-hydroxypropyl-ThPP + Enzyme N6-(lipoyl)lysine <=> [Dihydrolipoyllysine-residue succinyltransferase] S-succinyldihydrolipoyllysine + Thiamin diphosphate (R03316, EC 1.2.4.2). Catalysed by 2-oxoglutarate dehydrogenase E1 component: COR50_00570.
Links Thiamin diphosphate + 3-Methyl-2-oxobutanoic acid and 2-Methyl-1-hydroxypropyl-ThPP. 3-Methyl-2-oxobutanoic acid + Thiamin diphosphate <=> 2-Methyl-1-hydroxypropyl-ThPP + CO2 (R07599, EC 1.2.4.4). Catalysed by 2-oxoisovalerate dehydrogenase E1 component: COR50_09495.
Links 2-Methyl-1-hydroxypropyl-ThPP + Enzyme N6-(lipoyl)lysine and Thiamin diphosphate + [Dihydrolipoyllysine-residue (2-methylpropanoyl)transferase] S-(2-methylpropanoyl)dihydrolipoyllysine. 2-Methyl-1-hydroxypropyl-ThPP + Enzyme N6-(lipoyl)lysine <=> [Dihydrolipoyllysine-residue (2-methylpropanoyl)transferase] S-(2-methylpropanoyl)dihydrolipoyllysine + Thiamin diphosphate (R07600, EC 1.2.4.4). Catalysed by 2-oxoisovalerate dehydrogenase E1 component: COR50_09495.
Links Thiamin diphosphate + 4-Methyl-2-oxopentanoate and 3-Methyl-1-hydroxybutyl-ThPP. 4-Methyl-2-oxopentanoate + Thiamin diphosphate <=> 3-Methyl-1-hydroxybutyl-ThPP + CO2 (R07601, EC 1.2.4.4). Catalysed by 2-oxoisovalerate dehydrogenase E1 component: COR50_09495.
Links 3-Methyl-1-hydroxybutyl-ThPP + Enzyme N6-(lipoyl)lysine and Thiamin diphosphate + [Dihydrolipoyllysine-residue (2-methylpropanoyl)transferase] S-(3-methylbutanoyl)dihydrolipoyllysine. 3-Methyl-1-hydroxybutyl-ThPP + Enzyme N6-(lipoyl)lysine <=> [Dihydrolipoyllysine-residue (2-methylpropanoyl)transferase] S-(3-methylbutanoyl)dihydrolipoyllysine + Thiamin diphosphate (R07602, EC 1.2.4.4). Catalysed by 2-oxoisovalerate dehydrogenase E1 component: COR50_09495.
Links Thiamin diphosphate + (S)-3-Methyl-2-oxopentanoic acid and 2-Methyl-1-hydroxybutyl-ThPP. (S)-3-Methyl-2-oxopentanoic acid + Thiamin diphosphate <=> 2-Methyl-1-hydroxybutyl-ThPP + CO2 (R07603, EC 1.2.4.4). Catalysed by 2-oxoisovalerate dehydrogenase E1 component: COR50_09495.
Links 2-Methyl-1-hydroxybutyl-ThPP + Enzyme N6-(lipoyl)lysine and Thiamin diphosphate + [Dihydrolipoyllysine-residue (2-methylpropanoyl)transferase] S-(2-methylbutanoyl)dihydrolipoyllysine. 2-Methyl-1-hydroxybutyl-ThPP + Enzyme N6-(lipoyl)lysine <=> [Dihydrolipoyllysine-residue (2-methylpropanoyl)transferase] S-(2-methylbutanoyl)dihydrolipoyllysine + Thiamin diphosphate (R07604, EC 1.2.4.4). Catalysed by 2-oxoisovalerate dehydrogenase E1 component: COR50_09495.
[Dihydrolipoyllysine-residue succinyltransferase] S-glutaryldihydrolipoyllysine => Enzyme N6-(dihydrolipoyl)lysine + Glutaryl-CoA. Glutaryl-CoA + Enzyme N6-(dihydrolipoyl)lysine <=> CoA + [Dihydrolipoyllysine-residue succinyltransferase] S-glutaryldihydrolipoyllysine (R02571, EC 2.3.1.61). Catalysed by 2-oxoglutarate dehydrogenase E2 component (dihydrolipoamide succinyltransferase): COR50_00565, COR50_12845.
[Dihydrolipoyllysine-residue succinyltransferase] S-succinyldihydrolipoyllysine => Succinyl-CoA + Enzyme N6-(dihydrolipoyl)lysine. Succinyl-CoA + Enzyme N6-(dihydrolipoyl)lysine <=> CoA + [Dihydrolipoyllysine-residue succinyltransferase] S-succinyldihydrolipoyllysine (R02570, EC 2.3.1.61). Catalysed by 2-oxoglutarate dehydrogenase E2 component (dihydrolipoamide succinyltransferase): COR50_00565, COR50_12845.

Name of this pathway: Lipoic acid metabolism - Chitinophaga caeni
KEGG pathway cbae00785
Class: Metabolism > Metabolism of cofactors and vitamins

## Modules complete in this genome
Glycine cleavage system (M00621)
Pyruvate oxidation, pyruvate => acetyl-CoA (M00307)
Lipoic acid biosynthesis, plants and bacteria, octanoyl-ACP => dihydrolipoyl-E2/H (M00881)
